Dopamine biosynthesis in Erpornis zantholeuca

Class: Catecholamine biosynthesis. Proteins placed by automatic annotation (unreviewed entries).

Other members. Genes: Th_1 (ERPZAN_R13444, A0A7L2XNL2)
